FMN biosynthesis in Georgenia subflava

Class: Cofactor biosynthesis. Proteins placed by automatic annotation (unreviewed entries).

Sub-pathway: FMN from riboflavin (ATP route)
Step 1 of 1: riboflavin kinase (EC 2.7.1.26); FAD synthase (EC 2.7.7.2). Genes: GB881_16805 (A0A6N7ENI4)
  riboflavin + ATP = FMN + ADP + H(+) [RHEA:14357]
  FMN + ATP + H(+) = FAD + diphosphate [RHEA:17237]
